ecModel_batch (Yeast-Species-GEMs, ec_Tetrapisispora_blattae_GEM): beta-Alanine metabolism
Organism: Henningerozyma blattae
13 reactions and 8 genes.

1. aldehyde dehydrogenase (3-aminopropanal, NAD), EC 1.2.1.3
   3-aminopropanal + H2O + NAD -> beta-alanine + 2 H+ + NADH  (cytoplasm)
   Genes: HFD1 [I2H8M2_TETBL] or ALD2 [YMR170C]

2. pantothenate synthase, EC 6.3.2.1
   (R)-pantoate + ATP + beta-alanine -> (R)-pantothenate + AMP + diphosphate + H+  (cytoplasm)
   Genes: PAN6 [YIL145C]

3. aldehyde dehydrogenase (acetaldehyde, NADP), EC 1.2.1.4
   acetaldehyde + H2O + NADP(+) -> acetate + 2 H+ + NADPH  (cytoplasm)
   Genes: ALD6 [YPL061W]

4. aldehyde dehydrogenase (acetylaldehyde, NAD), EC 1.2.1.5
   acetaldehyde + H2O + NAD -> acetate + 2 H+ + NADH  (mitochondrion)
   Genes: ALD4 [YOR374W]

5. aldehyde dehydrogenase (acetylaldehyde, NADP), EC 1.2.1.5
   acetaldehyde + H2O + NADP(+) -> acetate + 2 H+ + NADPH  (mitochondrion)
   Genes: ALD5 [I2H5S2_TETBL] or ALD4 [YOR374W]

6. aldehyde dehydrogenase (indole-3-acetaldehyde, NAD), EC 1.2.1.5
   H2O + indol-3-ylacetaldehyde + NAD -> 2 H+ + indole-3-acetate + NADH  (mitochondrion)
   Genes: ALD4 [YOR374W]

7. aldehyde dehydrogenase (indole-3-acetaldehyde, NADP), EC 1.2.1.4
   H2O + indol-3-ylacetaldehyde + NADP(+) -> 2 H+ + indole-3-acetate + NADPH  (cytoplasm)
   Genes: ALD6 [YPL061W]

8. aldehyde dehydrogenase (indole-3-acetaldehyde, NADP), EC 1.2.1.5
   H2O + indol-3-ylacetaldehyde + NADP(+) -> 2 H+ + indole-3-acetate + NADPH  (mitochondrion)
   Genes: ALD5 [I2H5S2_TETBL] or ALD4 [YOR374W]

9. aldehyde dehydrogenase (phenylacetaldehyde, NAD), EC 1.2.1.3
   H2O + NAD + phenylacetaldehyde -> 2 H+ + NADH + phenylacetic acid  (cytoplasm)
   Genes: ALD2 [YMR170C]

10. Aminobutyraldehyde dehydrogenase, EC 1.2.1.5
   4-aminobutanal + H2O + NAD -> gamma-aminobutyrate + 2 H+ + NADH  (mitochondrion)
   Genes: ALD4 [YOR374W]

11. spermidine synthase, EC 2.5.1.16
   putrescine + S-adenosylmethioninamine -> 5'-S-methyl-5'-thioadenosine + H+ + spermidine  (cytoplasm)
   Genes: SPE3 [I2H7T9_TETBL]

12. spermine synthase, EC 2.5.1.22
   S-adenosylmethioninamine + spermidine -> 5'-S-methyl-5'-thioadenosine + H+ + spermine  (cytoplasm)
   Genes: SPE4 [I2GVQ8_TETBL]

13. acetaldehyde dehydrogenase, EC 1.2.1.3
   acetaldehyde + H2O + NAD -> acetate + H+ + NADH  (cytoplasm)
   Genes: HFD1 [I2H8M2_TETBL] or ALD2 [YMR170C] or ALD5 [I2H5S2_TETBL] or ALD4 [YOR374W]